Organism: Metallibacterium scheffleri. Proteins placed by automatic annotation (unreviewed entries).

Member: glycine hydroxymethyltransferase (EC 2.1.2.1). Genes: glyA (B1806_07265, A0A4S3KP64)
  (6R)-5,10-methylene-5,6,7,8-tetrahydrofolate + glycine + H2O = (6S)-5,6,7,8-tetrahydrofolate + L-serine [RHEA:15481]
Member: methylenetetrahydrofolate reductase (NADH) (EC 1.5.1.54); methylenetetrahydrofolate reductase [NAD(P)H] (EC 1.5.1.20). Genes: B1806_02065 (A0A4S3KSG1)
  (6S)-5-methyl-5,6,7,8-tetrahydrofolate + NAD(+) = (6R)-5,10-methylene-5,6,7,8-tetrahydrofolate + NADH + H(+) [RHEA:19821]
Member: methylenetetrahydrofolate dehydrogenase (NADP(+)) (EC 1.5.1.5); methenyltetrahydrofolate cyclohydrolase (EC 3.5.4.9). Genes: folD (B1806_04650, A0A4S3KSK5)
  (6R)-5,10-methylene-5,6,7,8-tetrahydrofolate + NADP(+) = (6R)-5,10-methenyltetrahydrofolate + NADPH [RHEA:22812]
  (6R)-5,10-methenyltetrahydrofolate + H2O = (6R)-10-formyltetrahydrofolate + H(+) [RHEA:23700]

Pathway: tetrahydrofolate interconversion (one-carbon metabolism) in Metallibacterium scheffleri.
